# Glycolysis / Gluconeogenesis - Nonlabens marinus
KEGG pathway nmf00010
Organism: Nonlabens marinus (Prokaryotes > Bacteria > Bacteroidota > Nonlabens)
Projected from a reference pathway through KEGG orthologs, so not all of it need apply to this organism.
Only part of this genome's gene assignments is listed here.
Class: Metabolism > Carbohydrate metabolism

Glycolysis is the process of converting glucose into pyruvate and generating small amounts of ATP (energy) and NADH (reducing power). It is a central pathway that produces important precursor metabolites: six-carbon compounds of glucose-6P and fructose-6P and three-carbon compounds of glycerone-P, glyceraldehyde-3P, glycerate-3P, phosphoenolpyruvate, and pyruvate. Acetyl-CoA, another important precursor metabolite, is produced by oxidative decarboxylation of pyruvate. When the enzyme genes of this pathway are examined in completely sequenced genomes, the reaction steps of three-carbon compounds from glycerone-P to pyruvate form a conserved core module, which is found in almost all organisms and which sometimes contains operon structures in bacterial genomes. Gluconeogenesis is a synthesis pathway of glucose from noncarbohydrate precursors. It is essentially a reversal of glycolysis with minor variations of alternative paths.

Gluconeogenesis, oxaloacetate => fructose-6P (module M00003, complete in this genome):
(1) Oxaloacetate => Phosphoenolpyruvate. ATP + Oxaloacetate <=> ADP + Phosphoenolpyruvate + CO2 (R00341, EC 4.1.1.49). Catalysed by phosphoenolpyruvate carboxykinase (ATP): NMS_1142.
(2) Phosphoenolpyruvate <=> 2-Phospho-D-glycerate. 2-Phospho-D-glycerate <=> Phosphoenolpyruvate + H2O (R00658, EC 4.2.1.11). Catalysed by enolase 1/2/3: NMS_0208.
(3) 2-Phospho-D-glycerate <=> 3-Phospho-D-glycerate (R01518, EC 5.4.2.12). Catalysed by 2,3-bisphosphoglycerate-independent phosphoglycerate mutase: NMS_1336.
(4) 3-Phospho-D-glycerate <=> 3-Phospho-D-glyceroyl phosphate. ATP + 3-Phospho-D-glycerate <=> ADP + 3-Phospho-D-glyceroyl phosphate (R01512, EC 2.7.2.3). Catalysed by phosphoglycerate kinase: NMS_0837.
(5) 3-Phospho-D-glyceroyl phosphate <=> D-Glyceraldehyde 3-phosphate. D-Glyceraldehyde 3-phosphate + Orthophosphate + NAD+ <=> 3-Phospho-D-glyceroyl phosphate + NADH + H+ (R01061, EC 1.2.1.12). Catalysed by glyceraldehyde 3-phosphate dehydrogenase (phosphorylating): NMS_0275.
(6) D-Glyceraldehyde 3-phosphate <=> Glycerone phosphate (R01015, EC 5.3.1.1). Catalysed by triosephosphate isomerase (TIM): NMS_1684.
(7) Glycerone phosphate + D-Glyceraldehyde 3-phosphate <=> D-Fructose 1,6-bisphosphate. D-Fructose 1,6-bisphosphate <=> Glycerone phosphate + D-Glyceraldehyde 3-phosphate (R01068, EC 4.1.2.13). Catalysed by fructose-bisphosphate aldolase, class II: NMS_1302.
(8) D-Fructose 1,6-bisphosphate => D-Fructose 6-phosphate. D-Fructose 1,6-bisphosphate + H2O <=> D-Fructose 6-phosphate + Orthophosphate (R00762, EC 3.1.3.11). Catalysed by fructose-1,6-bisphosphatase I: NMS_0460.

Glycolysis (Embden-Meyerhof pathway), glucose => pyruvate (module M00001, partly present):
(1) alpha-D-Glucose => alpha-D-Glucose 6-phosphate. Reaction R01786 or R02189 or R09085.
(2) alpha-D-Glucose 6-phosphate <=> D-Fructose 6-phosphate (R13199, EC 5.3.1.9). Catalysed by glucose-6-phosphate isomerase: NMS_0559.
(3) D-Fructose 6-phosphate => D-Fructose 1,6-bisphosphate. ATP + D-Fructose 6-phosphate <=> ADP + D-Fructose 1,6-bisphosphate (R00756, EC 2.7.1.11). Catalysed by 6-phosphofructokinase 1: NMS_2190.
(4) D-Fructose 1,6-bisphosphate <=> Glycerone phosphate + D-Glyceraldehyde 3-phosphate. Reaction R01068 (NMS_1302), as in step 7 of module M00003.
(5) Glycerone phosphate <=> D-Glyceraldehyde 3-phosphate. Reaction R01015 (NMS_1684), as in step 6 of module M00003.
(6) D-Glyceraldehyde 3-phosphate <=> 3-Phospho-D-glyceroyl phosphate. Reaction R01061 (NMS_0275), as in step 5 of module M00003.
(7) 3-Phospho-D-glyceroyl phosphate <=> 3-Phospho-D-glycerate. Reaction R01512 (NMS_0837), as in step 4 of module M00003.
(8) 3-Phospho-D-glycerate <=> 2-Phospho-D-glycerate. Reaction R01518 (NMS_1336), as in step 3 of module M00003.
(9) 2-Phospho-D-glycerate <=> Phosphoenolpyruvate. Reaction R00658 (NMS_0208), as in step 2 of module M00003.
(10) Phosphoenolpyruvate => Pyruvate. ATP + Pyruvate <=> ADP + Phosphoenolpyruvate (R00200, EC 2.7.1.40). Catalysed by pyruvate kinase: NMS_0592.

Further reactions:
  Pyruvate + Thiamin diphosphate => 2-(alpha-Hydroxyethyl)thiamine diphosphate. Pyruvate + Thiamin diphosphate <=> 2-(alpha-Hydroxyethyl)thiamine diphosphate + CO2 (R00014, EC 1.2.4.1). Catalysed by pyruvate dehydrogenase E1 component subunit alpha: NMS_1450; pyruvate dehydrogenase E1 component subunit beta: NMS_0498.
  2-(alpha-Hydroxyethyl)thiamine diphosphate + Enzyme N6-(lipoyl)lysine <=> [Dihydrolipoyllysine-residue acetyltransferase] S-acetyldihydrolipoyllysine + Thiamin diphosphate (R03270, EC 1.2.4.1). Catalysed by pyruvate dehydrogenase E1 component subunit alpha: NMS_1450; pyruvate dehydrogenase E1 component subunit beta: NMS_0498.
  [Dihydrolipoyllysine-residue acetyltransferase] S-acetyldihydrolipoyllysine <=> Acetyl-CoA + Enzyme N6-(dihydrolipoyl)lysine. Acetyl-CoA + Enzyme N6-(dihydrolipoyl)lysine <=> CoA + [Dihydrolipoyllysine-residue acetyltransferase] S-acetyldihydrolipoyllysine (R02569, EC 2.3.1.12). Catalysed by pyruvate dehydrogenase E2 component (dihydrolipoyllysine-residue acetyltransferase): NMS_1451.
  alpha-D-Glucose 6-phosphate <=> beta-D-Glucose 6-phosphate (R02739, EC 5.3.1.9). Catalysed by glucose-6-phosphate isomerase: NMS_0559.
  alpha-D-Glucose 6-phosphate <=> beta-D-Fructose 6-phosphate (R02740, EC 5.3.1.9). Catalysed by glucose-6-phosphate isomerase: NMS_0559.
  Acetate => Acetyl-CoA. ATP + Acetate + CoA <=> AMP + Diphosphate + Acetyl-CoA (R00235, EC 6.2.1.1). Catalysed by acetyl-CoA synthetase: NMS_2006.
  Acetaldehyde <=> Acetate. Acetaldehyde + NAD+ + H2O <=> Acetate + NADH + H+ (R00710, EC 1.2.1.3). Catalysed by aldehyde dehydrogenase (NAD+): NMS_2446.
  Ethanol <=> Acetaldehyde. Ethanol + NADP+ <=> Acetaldehyde + NADPH + H+ (R00746, EC 1.1.1.2). Catalysed by alcohol dehydrogenase (NADP+): NMS_1602; alcohol dehydrogenase (NADP+): NMS_1966, NMS_2353.
  D-Glucose 1-phosphate <=> alpha-D-Glucose 6-phosphate (R00959, EC 5.4.2.2). Catalysed by phosphoglucomutase: NMS_2600.

Modules complete in this genome:
  Glycolysis, core module involving three-carbon compounds (M00002)
  Gluconeogenesis, oxaloacetate => fructose-6P (M00003)
